Pathway: N-Glycan biosynthesis - Cyclopterus lumpus (lumpfish)
KEGG pathway clum00510
Organism: Cyclopterus lumpus (lumpfish) (Eukaryotes > Animals > Fishes > other Teleostei)
Genes are placed on KEGG's reference pathway by orthology. The organism may not use every step.
Class: Metabolism > Glycan biosynthesis and metabolism

N-glycan biosynthesis, complex type (module M00075, complete in this genome)
Step 1: (GlcNAc)3 (Man)5 (Asn)1 => (GlcNAc)3 (Man)3 (Asn)1. G00013 + 2 H2O <=> G00014 + 2 alpha-D-Mannose (R05984, EC 3.2.1.114). Catalysed by alpha-mannosidase II: man2a2 (117732108), man2a1 (117740498).
Step 2: (GlcNAc)3 (Man)3 (Asn)1 => (GlcNAc)4 (Man)3 (Asn)1. UDP-N-acetyl-D-glucosamine + G00014 <=> UDP + G00015 (R05985, EC 2.4.1.143). Catalysed by alpha-1,6-mannosyl-glycoprotein beta-1,2-N-acetylglucosaminyltransferase: si:ch73-91k6.2 (117727466), mgat2 (117727859).
Step 3: (GlcNAc)4 (Man)3 (Asn)1 => (GlcNAc)5 (Man)3 (Asn)1. UDP-N-acetyl-D-glucosamine + G00015 <=> UDP + G00019 (R05986, EC 2.4.1.144). Catalysed by beta-1,4-mannosyl-glycoprotein beta-1,4-N-acetylglucosaminyltransferase: mgat3b (117730705).
Step 4: From the product of step 2: (GlcNAc)4 (Man)3 (Asn)1 => (GlcNAc)5 (Man)3 (Asn)1. UDP-N-acetyl-D-glucosamine + G00015 <=> UDP + G00020 (R05987, EC 2.4.1.145). Catalysed by alpha-1,3-mannosylglycoprotein beta-1,4-N-acetylglucosaminyltransferase A/B: mgat4b (117737789), mgat4a (117750260).
Step 5: (GlcNAc)5 (Man)3 (Asn)1 => (GlcNAc)6 (Man)3 (Asn)1. UDP-N-acetyl-D-glucosamine + G00020 <=> UDP + G00021 (R05991, EC 2.4.1.155). Catalysed by alpha-1,3(6)-mannosylglycoprotein beta-1,6-N-acetyl-glucosaminyltransferase: mgat5 (117746034); mannosyl alpha-1,6-glycoprotein beta-1,6-N-acetyl-glucosaminyltransferase, isozyme B: mgat5b (117735220).
Step 6: (GlcNAc)6 (Man)3 (Asn)1 => (GlcNAc)7 (Man)3 (Asn)1. Reaction R05992. No gene is listed for this step.
Step 7: From the product of step 2: (GlcNAc)4 (Man)3 (Asn)1 => Core fucose. GDP-L-fucose + G00015 <=> GDP + Core fucose (R05988, EC 2.4.1.68). Catalysed by glycoprotein 6-alpha-L-fucosyltransferase: fut8b (117727530).
Step 8: Core fucose => (Gal)2 (GlcNAc)4 (LFuc)1 (Man)3 (Asn)1. 2 UDP-D-galactose + Core fucose <=> 2 UDP + G00017 (R05989, EC 2.4.1.38). Catalysed by beta-1,4-galactosyltransferase 1: b4galt1l (117737607), 117749567; beta-1,4-galactosyltransferase 2: b4galt2 (117746224); beta-1,4-galactosyltransferase 3: si:dkey-199f5.8 (117727962), b4galt3 (117733609).
Step 9: (Gal)2 (GlcNAc)4 (LFuc)1 (Man)3 (Asn)1 => DS 3. 2 CMP-N-acetylneuraminate + G00017 <=> 2 CMP + DS 3 (R05990, EC 2.4.3.1). Catalysed by beta-galactoside alpha-2,6-sialyltransferase (sialyltransferase 1): st6gal1 (117743088).

N-glycan precursor trimming (module M00073, complete in this genome)
Step 1: (Glc)3 (GlcNAc)2 (Man)9 (Asn)1 => (Glc)2 (GlcNAc)2 (Man)9 (Asn)1. H2O + G00009 <=> beta-D-Glucose + G00171 (R05979, EC 3.2.1.106). Catalysed by mannosyl-oligosaccharide glucosidase: mogs (117735181).
Step 2: (Glc)2 (GlcNAc)2 (Man)9 (Asn)1 => (Glc)1 (GlcNAc)2 (Man)9 (Asn)1. H2O + G00171 <=> D-Glucose + G00010 (R05980, EC 3.2.1.207). Catalysed by mannosyl-oligosaccharide alpha-1,3-glucosidase: ganab (117737297).
Step 3: (Glc)1 (GlcNAc)2 (Man)9 (Asn)1 => (GlcNAc)2 (Man)9 (Asn)1. H2O + G00010 <=> D-Glucose + G00011 (R05981, EC 3.2.1.207). Catalysed by mannosyl-oligosaccharide alpha-1,3-glucosidase: ganab.
Step 4: (GlcNAc)2 (Man)9 (Asn)1 => (GlcNAc)2 (Man)8 (Asn)1. H2O + G00011 <=> D-Mannose + G10694 (R06722, EC 3.2.1.209). Catalysed by endoplasmic reticulum Man9GlcNAc2 1,2-alpha-mannosidase: man1b1b (117736100), man1b1a (117740520).
Step 5: (GlcNAc)2 (Man)8 (Asn)1 => (GlcNAc)2 (Man)5 (Asn)1. G10694 + 3 H2O <=> G00012 + 3 D-Mannose (R12479, EC 3.2.1.113). Catalysed by mannosyl-oligosaccharide alpha-1,2-mannosidase: man1a1 (117727103), 117745312, man1a2 (117750111).

N-glycan precursor biosynthesis (module M00055, partly present)
Step 1: Dolichyl phosphate => N-Acetyl-D-glucosaminyldiphosphodolichol. UDP-N-acetyl-alpha-D-glucosamine + Dolichyl phosphate <=> UMP + N-Acetyl-D-glucosaminyldiphosphodolichol (R05969, EC 2.7.8.15). Catalysed by UDP-N-acetylglucosamine--dolichyl-phosphate N-acetylglucosaminephosphotransferase: dpagt1 (117743132).
Step 2: N-Acetyl-D-glucosaminyldiphosphodolichol => N,N'-Chitobiosyldiphosphodolichol. UDP-N-acetyl-D-glucosamine + N-Acetyl-D-glucosaminyldiphosphodolichol <=> UDP + N,N'-Chitobiosyldiphosphodolichol (R05970, EC 2.4.1.141). Catalysed by beta-1,4-N-acetylglucosaminyltransferase: zgc:92907 (117737176), alg13 (117738599); beta-1,4-N-acetylglucosaminyltransferase: alg14 (117749748).
Step 3: N,N'-Chitobiosyldiphosphodolichol => (GlcNAc)2 (Man)1 (PP-Dol)1. Reaction R05972. No gene is listed for this step.
Step 4: (GlcNAc)2 (Man)1 (PP-Dol)1 => (GlcNAc)2 (Man)2 (PP-Dol)1. GDP-D-mannose + G00003 <=> GDP + G00004 (R05973, EC 2.4.1.132). Catalysed by alpha-1,3/alpha-1,6-mannosyltransferase: alg2 (117745301).
Step 5: (GlcNAc)2 (Man)2 (PP-Dol)1 => (GlcNAc)2 (Man)3 (PP-Dol)1. GDP-D-mannose + G00004 <=> GDP + G00005 (R06238, EC 2.4.1.257). Catalysed by alpha-1,3/alpha-1,6-mannosyltransferase: alg2.
Step 6: (GlcNAc)2 (Man)3 (PP-Dol)1 => (GlcNAc)2 (Man)4 (PP-Dol)1. G00005 + GDP-D-mannose <=> G10526 + GDP (R06127, EC 2.4.1.131). Catalysed by alpha-1,2-mannosyltransferase: alg11 (117743694), 117750324.
Step 7: (GlcNAc)2 (Man)4 (PP-Dol)1 => (GlcNAc)2 (Man)5 (PP-Dol)1. G10526 + GDP-D-mannose <=> G00006 + GDP (R06128, EC 2.4.1.131). Catalysed by alpha-1,2-mannosyltransferase: alg11, 117750324.
Step 8: (GlcNAc)2 (Man)5 (PP-Dol)1 => (GlcNAc)2 (Man)6 (PP-Dol)1. Dolichyl phosphate D-mannose + G00006 <=> Dolichyl phosphate + G10595 (R06258, EC 2.4.1.258). Catalysed by alpha-1,3-mannosyltransferase: alg3 (117746734).
Step 9: (GlcNAc)2 (Man)6 (PP-Dol)1 => (GlcNAc)2 (Man)7 (PP-Dol)1. Dolichyl phosphate D-mannose + G10595 <=> Dolichyl phosphate + G10596 (R06259, EC 2.4.1.259). Catalysed by alpha-1,2-mannosyltransferase: alg9 (117742410).
Step 10: (GlcNAc)2 (Man)7 (PP-Dol)1 => (GlcNAc)2 (Man)8 (PP-Dol)1. Dolichyl phosphate D-mannose + G10596 <=> Dolichyl phosphate + G10597 (R06260, EC 2.4.1.260). Catalysed by alpha-1,6-mannosyltransferase: alg12 (117726310).
Step 11: (GlcNAc)2 (Man)8 (PP-Dol)1 => (GlcNAc)2 (Man)9 (PP-Dol)1. Dolichyl phosphate D-mannose + G10597 <=> Dolichyl phosphate + G00007 (R06261, EC 2.4.1.261). Catalysed by alpha-1,2-mannosyltransferase: alg9.
Step 12: From the substrate of step 1: Dolichyl phosphate => Dolichyl beta-D-glucosyl phosphate. UDP-glucose + Dolichyl phosphate <=> UDP + Dolichyl beta-D-glucosyl phosphate (R01005, EC 2.4.1.117). Catalysed by dolichyl-phosphate beta-glucosyltransferase: alg5 (117743138).
Step 13: Dolichyl beta-D-glucosyl phosphate + (GlcNAc)2 (Man)9 (PP-Dol)1 => (Glc)1 (GlcNAc)2 (Man)9 (PP-Dol)1. Dolichyl D-glucosyl phosphate + G00007 <=> Dolichyl phosphate + G10598 (R06262, EC 2.4.1.267). Catalysed by alpha-1,3-glucosyltransferase: alg6 (117730002).
Step 14: (Glc)1 (GlcNAc)2 (Man)9 (PP-Dol)1 => (Glc)2 (GlcNAc)2 (Man)9 (PP-Dol)1. Dolichyl D-glucosyl phosphate + G10598 <=> Dolichyl phosphate + G10599 (R06263, EC 2.4.1.265). Catalysed by alpha-1,3-glucosyltransferase: alg8 (117743075).
Step 15: (Glc)2 (GlcNAc)2 (Man)9 (PP-Dol)1 => (Glc)3 (GlcNAc)2 (Man)9 (PP-Dol)1. Dolichyl D-glucosyl phosphate + G10599 <=> Dolichyl phosphate + G00008 (R06264, EC 2.4.1.256). Catalysed by alpha-1,2-glucosyltransferase: alg10 (117726176).

Further reactions
  (Glc)3 (GlcNAc)2 (Man)9 (PP-Dol)1 + Protein asparagine => Dolichyl diphosphate + (Glc)3 (GlcNAc)2 (Man)9 (Asn)1. Protein asparagine + G00008 <=> Dolichyl diphosphate + G00009 (R05976, EC 2.4.99.18). Catalysed by dolichyl-diphosphooligosaccharide---protein glycosyltransferase subunit 4: ost4 (117727675); dolichyl-diphosphooligosaccharide---protein glycosyltransferase: 117728032, 117738666; dolichyl-diphosphooligosaccharide---protein glycosyltransferase subunit 1 (ribophorin I): rpn1 (117731099); dolichyl-diphosphooligosaccharide---protein glycosyltransferase subunit 2 (ribophorin II): rpn2 (117730806); dolichyl-diphosphooligosaccharide---protein glycosyltransferase subunit DAD1/OST2: dad1 (117746175); dolichyl-diphosphooligosaccharide---protein glycosyltransferase subunit DDOST/WBP1: ddost (117733843); dolichyl-diphosphooligosaccharide---protein glycosyltransferase subunit MAGT1/TUSC3: tusc3 (117735967), 117737498; oligosaccharyltransferase complex subunit OSTC: ostc (117747713); transmembrane protein 258: tmem258 (117732815); dolichyl-diphosphooligosaccharide--protein glycosyltransferase subunit KCP2: krtcap2 (117745651).
  Dolichol => Dolichyl phosphate. CTP + Dolichol <=> CDP + Dolichyl phosphate (R01018, EC 2.7.1.108). Catalysed by dolichol kinase: dolk (117740956).
  GDP-mannose + Dolichyl phosphate => Dolichyl phosphate D-mannose. GDP-mannose + Dolichyl phosphate <=> GDP + Dolichyl phosphate D-mannose (R01009, EC 2.4.1.83). Catalysed by dolichol-phosphate mannosyltransferase: dpm1 (117733401); dolichol phosphate-mannose biosynthesis regulatory protein: dpm2 (117740958); dolichol-phosphate mannosyltransferase subunit 3: dpm3 (117739585).
  (GlcNAc)2 (Man)5 (Asn)1 => (GlcNAc)3 (Man)5 (Asn)1. UDP-N-acetyl-D-glucosamine + G00012 <=> UDP + G00013 (R05983, EC 2.4.1.101). Catalysed by alpha-1,3-mannosyl-glycoprotein beta-1,2-N-acetylglucosaminyltransferase: mgat1a (117728295), mgat1b (117738864).
  Dolichyl diphosphate => Dolichyl phosphate. Dolichyl diphosphate + H2O <=> Dolichyl phosphate + Orthophosphate (R01004, EC 3.6.1.43). Catalysed by dolichyldiphosphatase: dolpp1 (117740948).
  Polyprenol => Dolichol. Dolichol + NADP+ <=> Polyprenol + NADPH + H+ (R12299, EC 1.3.1.94). Catalysed by 3-oxo-5-alpha-steroid 4-dehydrogenase 3 / polyprenol reductase: srd5a3 (117729245).
  Polyprenol => ditrans,polycis-Polyprenal. Polyprenol + NAD+ <=> ditrans,polycis-Polyprenal + NADH + H+ (R13402, EC 1.1.1.441). Catalysed by polyprenol dehydrogenase [NAD(P)H]: dhrsx (117743167), 117750853.
  ditrans,polycis-Polyprenal => Dolichal. Dolichal + NADP+ <=> ditrans,polycis-Polyprenal + NADPH + H+ (R13444, EC 1.3.1.94). Catalysed by 3-oxo-5-alpha-steroid 4-dehydrogenase 3 / polyprenol reductase: srd5a3.
  Dolichal => Dolichol. Dolichol + NADP+ <=> Dolichal + NADPH + H+ (R13403, EC 1.1.1.441). Catalysed by polyprenol dehydrogenase [NAD(P)H]: dhrsx, 117750853.

Interactions and regulation (reference wiring, genes placed by orthology)
  man1b1b/man1b1a is linked to man1a1/man1a2/117745312 [MAN1A_C] (relation type not given).
  man1a1/man1a2/117745312 [MAN1A_C] is linked to mgat1a/mgat1b (relation type not given).

Other genes on the map
  117743137: beta-galactoside alpha-2,6-sialyltransferase (sialyltransferase 2) [K00779; EC 2.4.3.1]
  st6gal2a (117750186): beta-galactoside alpha-2,6-sialyltransferase (sialyltransferase 2) [K00779; EC 2.4.3.1]

Modules complete in this genome
  N-glycosylation by oligosaccharyltransferase (M00072)
  N-glycan precursor trimming (M00073)
  N-glycan biosynthesis, complex type (M00075)
